Prephenate biosynthesis in Pseudoflavonifractor capillosus ATCC 29799

Class: Metabolic intermediate biosynthesis. Proteins placed by automatic annotation (unreviewed entries).

Sub-pathway: prephenate from chorismate
Step 1 of 1: chorismate mutase (EC 5.4.99.5); prephenate dehydratase (EC 4.2.1.51). Genes: BACCAP_02913 (A6NXG7)
  chorismate = prephenate [RHEA:13897]
  prephenate + H(+) = 3-phenylpyruvate + CO2 + H2O [RHEA:21648]
